Organism: Sorghum bicolor
Source: MapMan bin assignment (PLAZA 5.0)

Genes assigned to this bin (3):
- LOC8082570 (ubiquitin carboxyl-terminal hydrolase 3)
- LOC8083347 (ubiquitin carboxyl-terminal hydrolase 3)
- LOC8076243 (ubiquitin carboxyl-terminal hydrolase 3)

MapMan bin: Protein homeostasis > ubiquitin-proteasome system > ubiquitin-fold protein deconjugation > RUB deconjugation > deneddylase activities > hydrolase (UCH3)
Identifier: 19.2.3.3.2.2
Parent bin: Protein homeostasis > ubiquitin-proteasome system > ubiquitin-fold protein deconjugation > RUB deconjugation > deneddylase activities
